A KEGG organism pathway
Organism: Microlunatus sp. Gsoil 973 (Prokaryotes > Bacteria > Actinomycetota > Microlunatus)
The steps and any description are KEGG's general ones. This genome's genes are matched to them by orthology.

Reaction sequence 1:
1. Pyruvate + Thiamin diphosphate => 2-(alpha-Hydroxyethyl)thiamine diphosphate. Pyruvate + Thiamin diphosphate <=> 2-(alpha-Hydroxyethyl)thiamine diphosphate + CO2 (R00014, EC 1.2.4.1). Catalysed by pyruvate dehydrogenase E1 component: aceE (GJV80_02485).
2. 2-(alpha-Hydroxyethyl)thiamine diphosphate + Enzyme N6-(lipoyl)lysine <=> [Dihydrolipoyllysine-residue acetyltransferase] S-acetyldihydrolipoyllysine + Thiamin diphosphate (R03270, EC 1.2.4.1). Catalysed by pyruvate dehydrogenase E1 component: aceE.
3. [Dihydrolipoyllysine-residue acetyltransferase] S-acetyldihydrolipoyllysine <=> Acetyl-CoA + Enzyme N6-(dihydrolipoyl)lysine. Acetyl-CoA + Enzyme N6-(dihydrolipoyl)lysine <=> CoA + [Dihydrolipoyllysine-residue acetyltransferase] S-acetyldihydrolipoyllysine (R02569, EC 2.3.1.12). Catalysed by pyruvate dehydrogenase E2 component (dihydrolipoyllysine-residue acetyltransferase): sucB (GJV80_11755).
Alternative to steps 1-3: Pyruvate => Acetyl-CoA. Pyruvate + CoA + NAD+ <=> Acetyl-CoA + CO2 + NADH + H+ (R00209, EC 1.2.1.104). Catalysed by pyruvate dehydrogenase E1 component: aceE; dihydrolipoyl dehydrogenase: lpdA (GJV80_06330), GJV80_11750; pyruvate dehydrogenase E2 component (dihydrolipoyllysine-residue acetyltransferase): sucB. Alternatively: 2 Reduced ferredoxin + Acetyl-CoA + CO2 + 2 H+ <=> 2 Oxidized ferredoxin + Pyruvate + CoA (R01196, EC 1.2.7.11). Catalysed by 2-oxoglutarate/2-oxoacid ferredoxin oxidoreductase subunit alpha: GJV80_20950; 2-oxoglutarate/2-oxoacid ferredoxin oxidoreductase subunit beta: GJV80_20945.
4. Enzyme N6-(dihydrolipoyl)lysine <=> Enzyme N6-(lipoyl)lysine. Enzyme N6-(dihydrolipoyl)lysine + NAD+ <=> Enzyme N6-(lipoyl)lysine + NADH + H+ (R07618, EC 1.8.1.4). Catalysed by dihydrolipoyl dehydrogenase: lpdA, GJV80_11750.

Further reactions:
Pyruvate <=> Phosphoenolpyruvate. ATP + Pyruvate + Orthophosphate <=> AMP + Phosphoenolpyruvate + Diphosphate (R00206, EC 2.7.9.1). Catalysed by pyruvate, orthophosphate dikinase: GJV80_15175.
Acetyl phosphate <=> Acetate. ATP + Acetate <=> ADP + Acetyl phosphate (R00315, EC 2.7.2.1). Catalysed by acetate kinase: GJV80_12325.
Oxaloacetate <=> (S)-Malate. (S)-Malate + NAD+ <=> Oxaloacetate + NADH + H+ (R00342, EC 1.1.1.37). Catalysed by malate dehydrogenase: GJV80_22655.
Acetate <=> Acetyl adenylate. ATP + Acetate <=> Diphosphate + Acetyl adenylate (R00316, EC 6.2.1.1). Catalysed by acetyl-CoA synthetase: GJV80_09230, acs (GJV80_15505).
Acetyl adenylate <=> Acetyl-CoA. Acetyl adenylate + CoA <=> AMP + Acetyl-CoA (R00236, EC 6.2.1.1). Catalysed by acetyl-CoA synthetase: GJV80_09230, acs.
Acetyl-CoA => Acetoacetyl-CoA. 2 Acetyl-CoA <=> CoA + Acetoacetyl-CoA (R00238, EC 2.3.1.9). Catalysed by acetyl-CoA C-acetyltransferase: GJV80_05515.
Acetyl-CoA => (S)-Malate. (S)-Malate + CoA <=> Acetyl-CoA + H2O + Glyoxylate (R00472, EC 2.3.3.9). Catalysed by malate synthase: GJV80_17725.
(S)-Malate <=> Pyruvate. (S)-Malate + NAD+ <=> Pyruvate + CO2 + NADH + H+ (R00214, EC 1.1.1.38). Catalysed by malate dehydrogenase (oxaloacetate-decarboxylating): GJV80_11280, GJV80_17875.
Pyruvate => Oxaloacetate. ATP + Pyruvate + HCO3- <=> ADP + Orthophosphate + Oxaloacetate (R00344, EC 6.4.1.1). Catalysed by pyruvate carboxylase: GJV80_13420.
Pyruvate => Acetate. Pyruvate + Ubiquinone + H2O <=> Acetate + Ubiquinol + CO2 (R03145, EC 1.2.5.1). Catalysed by pyruvate dehydrogenase (quinone): poxB (GJV80_01790), GJV80_08645.
Acetyl-CoA => Malonyl-CoA. ATP + Acetyl-CoA + HCO3- <=> ADP + Orthophosphate + Malonyl-CoA (R00742, EC 6.4.1.2). Catalysed by acetyl-CoA/propionyl-CoA/long-chain acyl-CoA carboxylase, biotin carboxylase, biotin carboxyl carrier protein: GJV80_22855; acetyl-CoA/propionyl-CoA carboxylase carboxyl transferase subunit: GJV80_02455.
Acetyl-CoA => alpha-Isopropylmalate. alpha-Isopropylmalate + CoA <=> Acetyl-CoA + 3-Methyl-2-oxobutanoic acid + H2O (R01213, EC 2.3.3.13). Catalysed by 2-isopropylmalate synthase: leuA (GJV80_01950), GJV80_10090.
(S)-Malate <=> Fumarate. (S)-Malate <=> Fumarate + H2O (R01082, EC 4.2.1.2). Catalysed by fumarate hydratase, class II: GJV80_12430.
Fumarate => Succinate. Quinone + Succinate <=> Hydroquinone + Fumarate (R02164, EC 1.3.5.1). Catalysed by succinate dehydrogenase flavoprotein subunit: frdA (GJV80_03970); succinate dehydrogenase iron-sulfur subunit: GJV80_03975; succinate dehydrogenase subunit C: GJV80_03980; succinate dehydrogenase subunit D: GJV80_03985.
(S)-Lactate <=> (R)-Lactate (R01450, EC 5.1.2.1). Catalysed by lactate racemase: larA (GJV80_17720).
Ethanol <=> Acetaldehyde. Ethanol + NADP+ <=> Acetaldehyde + NADPH + H+ (R00746, EC 1.1.1.2). Catalysed by alcohol dehydrogenase (NADP+): GJV80_05795.
Acetaldehyde <=> Acetate. Acetaldehyde + NAD+ + H2O <=> Acetate + NADH + H+ (R00710, EC 1.2.1.3). Catalysed by aldehyde dehydrogenase (NAD+): GJV80_22760.
Ethanol <=> Acetaldehyde. Ethanol + NAD+ <=> Acetaldehyde + NADH + H+ (R00754, EC 1.1.1.1). Catalysed by alcohol dehydrogenase, propanol-preferring: GJV80_06775, GJV80_09060, GJV80_12575.
(R)-S-Lactoylglutathione => (R)-Lactate. (R)-S-Lactoylglutathione + H2O <=> Glutathione + (R)-Lactate (R01736, EC 3.1.2.6). Catalysed by hydroxyacylglutathione hydrolase: GJV80_07630.

Name of this pathway: Pyruvate metabolism - Microlunatus sp. Gsoil 973
KEGG pathway micg00620
Class: Metabolism > Carbohydrate metabolism

Modules complete in this genome:
Pyruvate oxidation, pyruvate => acetyl-CoA (M00307)
